EMBL GEMs Deinococcus peraridilitoris DSM 19664: Fatty acid synthesis
Organism: Deinococcus peraridilitoris DSM 19664
4 reactions and 2 genes.
The model file names no subsystems; reactions are grouped by the subsystem or pathway that their identifiers have in BiGG, VMH, KEGG or MetaCyc, so a group may be only a fragment of its pathway.

reaction | equation | compartment | EC | gene rule | PMID
Fatty acid biosynthesis (n-C20:0) | 3 H+ + Malonyl-[acyl-carrier protein] + 2 NADPH + Octadecanoyl-ACP (n-C18:0ACP) → Acyl carrier protein + CO2 + H2O + 2 NADP+ + Eicosanoyl-ACP (n-C20:0) | cytosol | - | - | -
B-ketoacyl synthetase (octadecanoate) | Acetyl-CoA + 23 H+ + 8 Malonyl-CoA + 16 NADPH → 8 CO2 + 9 CoA + 7 H2O + 16 NADP+ + Octadecanoate (n-C18:0) | cytosol | 2.3.1.41 | WP_015234969.1 and WP_015234973.1 | -
B-ketoacyl synthetase (n-C18:1) | Acetyl-CoA + 22 H+ + 8 Malonyl-CoA + 15 NADPH → 8 CO2 + 9 CoA + 7 H2O + 15 NADP+ + Octadecenoate (n-C18:1) | cytosol | - | WP_015234969.1 and WP_015234973.1 | -
B-ketoacyl synthetase (n-C16:1) | Acetyl-CoA + 19 H+ + 7 Malonyl-CoA + 13 NADPH → 7 CO2 + 8 CoA + 6 H2O + Hexadecenoate (n-C16:1) + 13 NADP+ | cytosol | - | WP_015234969.1 and WP_015234973.1 | -